A KEGG organism pathway
Organism: Geminocystis sp. NIES-3708 (Prokaryotes > Bacteria > Cyanobacteriota > Geminocystis)
Derived from the reference map by orthology, which does not show that the pathway is active here.

[Reactions]
- 1-Hydroxymethylnaphthalene => 1-Naphthaldehyde. 1-Hydroxymethylnaphthalene + NAD+ <=> 1-Naphthaldehyde + NADH + H+ (R06917, EC 1.1.1.1). Catalysed by S-(hydroxymethyl)glutathione dehydrogenase / alcohol dehydrogenase: GM3708_3328.
- (2-Naphthyl)methanol => 2-Naphthaldehyde. (2-Naphthyl)methanol + NAD+ <=> 2-Naphthaldehyde + NADH + H+ (R06927, EC 1.1.1.1). Catalysed by S-(hydroxymethyl)glutathione dehydrogenase / alcohol dehydrogenase: GM3708_3328.

The pathway described above: Naphthalene degradation - Geminocystis sp. NIES-3708
KEGG pathway gee00626
Class: Metabolism > Xenobiotics biodegradation and metabolism
